Oxidative phosphorylation in Pandoraea eparura

Class: Energy metabolism. Proteins placed by automatic annotation (unreviewed entries).

Member: cytochrome-c oxidase (EC 7.1.1.9). Genes: PEP31012_01224 (A0A5E4TAG5), PEP31012_03119 (A0A5E4WA62)
  4 Fe(II)-[cytochrome c] + O2 + 8 H(+)(in) = 4 Fe(III)-[cytochrome c] + 2 H2O + 4 H(+)(out) [RHEA:11436]
